[NiFe] hydrogenase maturation in Actinomycetospora cinnamomea

Class: Protein modification. Proteins placed by automatic annotation (unreviewed entries).

Member. Genes: C8D89_103177 (A0A2U1FI60)
  C-terminal L-cysteinyl-[HypE protein] + carbamoyl phosphate + ATP + H2O = C-terminal S-carboxamide-L-cysteinyl-[HypE protein] + AMP + phosphate + diphosphate + H(+) [RHEA:55636]
